Organism: Mus musculus (translated from human by orthology)
Modification: phosphorylation
Evidence: text mining, prediction, high-throughput screens or automatic expansion of pathway diagrams; not curated as such by hand; the effect may be indirect

Proteins and sites reported downstream:
- Dnm1l: Ser643 [REACH; PMID 22049414, 24412345, 28556983, 32108342, 32312949]

Upstream protein: Akap1
Protein name: A-kinase anchor protein 1, mitochondrial